Organism: Malus domestica
Source: MapMan bin assignment (PLAZA 5.0)

Genes assigned to this bin (1):
- MD07G1249300

MapMan bin: Protein biosynthesis > ribosome biogenesis > small ribosomal subunit (SSU) > SSU processome > pre-40S ribosomal subunit nuclear assembly > UtpA module > assembly factor (UTP10)
Identifier: 17.1.3.2.1.2.2
Parent bin: Protein biosynthesis > ribosome biogenesis > small ribosomal subunit (SSU) > SSU processome > pre-40S ribosomal subunit nuclear assembly > UtpA module
